Organism: Rubrivirga marina. Proteins placed by automatic annotation (unreviewed entries).

Member: glycine hydroxymethyltransferase (EC 2.1.2.1). Genes: glyA (BSZ37_03375, A0A271IWQ9)
  (6R)-5,10-methylene-5,6,7,8-tetrahydrofolate + glycine + H2O = (6S)-5,6,7,8-tetrahydrofolate + L-serine [RHEA:15481]
Member: methylenetetrahydrofolate reductase (NADH) (EC 1.5.1.54); methylenetetrahydrofolate reductase [NAD(P)H] (EC 1.5.1.20). Genes: BSZ37_19115 (A0A271J4C7)
  (6S)-5-methyl-5,6,7,8-tetrahydrofolate + NAD(+) = (6R)-5,10-methylene-5,6,7,8-tetrahydrofolate + NADH + H(+) [RHEA:19821]
Member: methenyltetrahydrofolate cyclohydrolase (EC 3.5.4.9); methylenetetrahydrofolate dehydrogenase (NADP(+)) (EC 1.5.1.5). Genes: folD (BSZ37_11655, A0A271J1B1)
  (6R)-5,10-methenyltetrahydrofolate + H2O = (6R)-10-formyltetrahydrofolate + H(+) [RHEA:23700]
  (6R)-5,10-methylene-5,6,7,8-tetrahydrofolate + NADP(+) = (6R)-5,10-methenyltetrahydrofolate + NADPH [RHEA:22812]

Pathway: tetrahydrofolate interconversion (one-carbon metabolism) in Rubrivirga marina.
